# Cytoskeleton organisation > actin and tubulin folding > CCT chaperonin folding complex

Organism: Triticum aestivum
Source: MapMan bin assignment (PLAZA 5.0)

Cytoskeleton organisation > actin and tubulin folding > CCT chaperonin folding complex > subunit alpha (CCT1) (9):
- LOC123168676 (T-complex protein 1 subunit alpha-like)
- LOC123164974 (T-complex protein 1 subunit alpha)
- LOC123149003 (T-complex protein 1 subunit alpha)
- LOC123156779 (T-complex protein 1 subunit alpha)
- LOC123088235 (T-complex protein 1 subunit alpha)
- LOC123165152 (T-complex protein 1 subunit alpha)
- LOC123091765 (T-complex protein 1 subunit alpha-like)
- LOC123131273 (T-complex protein 1 subunit alpha)
- LOC123150290 (T-complex protein 1 subunit alpha)

Cytoskeleton organisation > actin and tubulin folding > CCT chaperonin folding complex > subunit beta (CCT2) (6):
LOC123085050 LOC123093005 LOC123098287 LOC123104680 LOC123112941 LOC123122454

Cytoskeleton organisation > actin and tubulin folding > CCT chaperonin folding complex > subunit gamma (CCT3) (3):
LOC123147902 LOC123156094 LOC123164375

Cytoskeleton organisation > actin and tubulin folding > CCT chaperonin folding complex > subunit delta (CCT4) (4):
LOC123148732 LOC123156241 LOC123164486 TraesCS6B03G1107300

Cytoskeleton organisation > actin and tubulin folding > CCT chaperonin folding complex > subunit epsilon (CCT5) (6):
LOC123169679, LOC123163199, LOC123181635, LOC123148006, LOC123128072, LOC123134567

Cytoskeleton organisation > actin and tubulin folding > CCT chaperonin folding complex > subunit zeta (CCT6) (2):
LOC123129049, LOC123146221

Cytoskeleton organisation > actin and tubulin folding > CCT chaperonin folding complex > subunit eta (CCT7) (3):
LOC123143901 LOC123136391 LOC123132344

Cytoskeleton organisation > actin and tubulin folding > CCT chaperonin folding complex > subunit theta (CCT8) (5):
LOC123133079 LOC123092146 LOC123140666 LOC123097309 LOC123086146

Identifier: 20.3.1
Parent bin: Cytoskeleton organisation > actin and tubulin folding
Child terms with annotated genes: Cytoskeleton organisation > actin and tubulin folding > CCT chaperonin folding complex > subunit alpha (CCT1) (9); Cytoskeleton organisation > actin and tubulin folding > CCT chaperonin folding complex > subunit beta (CCT2) (6); Cytoskeleton organisation > actin and tubulin folding > CCT chaperonin folding complex > subunit gamma (CCT3) (3); Cytoskeleton organisation > actin and tubulin folding > CCT chaperonin folding complex > subunit delta (CCT4) (4); Cytoskeleton organisation > actin and tubulin folding > CCT chaperonin folding complex > subunit epsilon (CCT5) (6); Cytoskeleton organisation > actin and tubulin folding > CCT chaperonin folding complex > subunit zeta (CCT6) (2); Cytoskeleton organisation > actin and tubulin folding > CCT chaperonin folding complex > subunit eta (CCT7) (3); Cytoskeleton organisation > actin and tubulin folding > CCT chaperonin folding complex > subunit theta (CCT8) (5)
